# Glycosaminoglycan biosynthesis - chondroitin sulfate / dermatan sulfate - Cydia strobilella (spruce-seed moth)
KEGG pathway cstb00532
Organism: Cydia strobilella (spruce-seed moth) (Eukaryotes > Animals > Insects > Lepidoptera)
Genes are placed on KEGG's reference pathway by orthology. The organism may not use every step.
Class: Metabolism > Glycan biosynthesis and metabolism

Glycosaminoglycans (GAGs) are linear polysaccharide chains consisting of repeating disaccharide units and form proteglycans by covalently attaching to their core proteins. Chondroitin sulfate (CS) is a glycosaminoglycan with the disaccharide unit of beta-D-galactosamine (GalNAc) and beta-D-glucuronic acid (GlcA), and often modified with ester-linked sulfate at certain positions. Dermatan sulfate (DS) is a modified form of CS, in which a portion of D-glucuronate residues is epimerized to L-iduronates (IdoA). CS and DS are linked to serine residues in core proteins via a linkage tetrasaccharide formed by the transfer of xylose and three more residues. The assembly process of CS is initiated by transferring GalNAc residue to the linkage tetrasaccharide. The polymerization is catalyzed by bifunctional enzymes (chondroitin synthases) possessing both beta 1,3 glucuronosyltransferase and beta 1,4 N-acetylgalactosaminyltransferase activities. Chondroitin polymerization also requires the action of the chondroitin polymerizing factor. There are various O-sulfation patterns in CS and DS, where 4-O sulfation and 6-O sulfation of GalNAc and 2-O-sulfation of the uronic acids (GlcA / IdoA) are mainly found.

## Glycosaminoglycan biosynthesis, linkage tetrasaccharide (module M00057, complete in this genome)
Step 1: [Protein]-L-serine => (Xyl)1 (Ser)1. UDP-D-xylose + [Protein]-L-serine <=> UDP + G00154 (R05925, EC 2.4.2.26). Catalysed by protein xylosyltransferase: oxt (134745511).
Step 2: (Xyl)1 (Ser)1 => (Gal)1 (Xyl)1 (Ser)1. UDP-D-galactose + G00154 <=> UDP + G00155 (R05926, EC 2.4.1.133). Catalysed by xylosylprotein 4-beta-galactosyltransferase: beta4GalT7 (134750607).
Step 3: (Gal)1 (Xyl)1 (Ser)1 => (Gal)2 (Xyl)1 (Ser)1. UDP-D-galactose + G00155 <=> UDP + G00156 (R05927, EC 2.4.1.134). Catalysed by galactosylxylosylprotein 3-beta-galactosyltransferase: beta3GalTII (134754897).
Step 4: (Gal)2 (Xyl)1 (Ser)1 => (Gal)2 (GlcA)1 (Xyl)1 (Ser)1. UDP-D-glucuronate + G00156 <=> UDP + G00157 (R05928, EC 2.4.1.135). Catalysed by galactosylgalactosylxylosylprotein 3-beta-glucuronosyltransferase 3: GlcAT-I (134747996).

## Glycosaminoglycan biosynthesis, chondroitin sulfate backbone (module M00058, partly present)
Step 1: (Gal)2 (GlcA)1 (Xyl)1 (Ser)1 => (Gal)2 (GalNAc)1 (GlcA)1 (Xyl)1 (Ser)1. Reaction R05929. No gene is listed for this step.
Step 2: (Gal)2 (GalNAc)1 (GlcA)1 (Xyl)1 (Ser)1 => (Gal)2 (GalNAc)1 (GlcA)2 (Xyl)1 (Ser)1. UDP-D-glucuronate + G00158 <=> UDP + G00159 (R05931, EC 2.4.1.226). Catalysed by chondroitin sulfate synthase: Chsy (134748980).
Step 3: (Gal)2 (GalNAc)1 (GlcA)2 (Xyl)1 (Ser)1 => (Gal)2 (GalNAc)2 (GlcA)2 (Xyl)1 (Ser)1. UDP-N-acetyl-D-galactosamine + G00159 <=> UDP + G00160 (R05932, EC 2.4.1.175). Catalysed by chondroitin sulfate synthase: Chsy.

## Other genes on the map
  134740829: carbohydrate sulfotransferase 11 [K01017; EC 2.8.2.5]

## Modules complete in this genome
  Glycosaminoglycan biosynthesis, linkage tetrasaccharide (M00057)
